Organism: Paraburkholderia dioscoreae. Proteins placed by automatic annotation (unreviewed entries).

Member: phosphatidylglycerol--prolipoprotein diacylglyceryl transferase (EC 2.5.1.145). Genes: lgt (PDMSB3_0868, A0A5Q4YUM7)
  L-cysteinyl-[prolipoprotein] + a 1,2-diacyl-sn-glycero-3-phospho-(1'-sn-glycerol) = an S-1,2-diacyl-sn-glyceryl-L-cysteinyl-[prolipoprotein] + sn-glycerol 1-phosphate + H(+) [RHEA:56712]

Pathway: lipoprotein biosynthesis (diacylglyceryl transfer) (protein modification) in Paraburkholderia dioscoreae.
